DUMP biosynthesis in Filimonas lacunae

Class: Pyrimidine metabolism. Proteins placed by automatic annotation (unreviewed entries).

Sub-pathway: dUMP from dCTP (dUTP route)
Step 2 of 2: dUTP diphosphatase (EC 3.6.1.23). Genes: dut (SAMN05421788_104349, A0A173MS97)
  dUTP + H2O = dUMP + diphosphate + H(+) [RHEA:10248]
